# RNA processing > organelle machinery > pre-mRNA splicing > mitochondrial RNA splicing > group-II intron splicing > splicing factor (MISF68)

Organism: Solanum lycopersicum
Source: MapMan bin assignment (PLAZA 5.0)

Genes assigned to this bin (1):
- Solyc12g043100.2

Identifier: 16.11.4.2.1.11
Parent bin: RNA processing > organelle machinery > pre-mRNA splicing > mitochondrial RNA splicing > group-II intron splicing
